MapMan bin: RNA processing > RNA surveillance > mRNA deadenylation-dependent decay > exoribonuclease (SOV)
Species: Triticum aestivum
Database: MapMan bin assignment (PLAZA 5.0)
Identifier: 16.4.2.7
Parent bin: RNA processing > RNA surveillance > mRNA deadenylation-dependent decay

Genes assigned to this bin (3):
- LOC123128472 (DIS3-like exonuclease 2)
- LOC123145596 (DIS3-like exonuclease 2)
- LOC123138355 (DIS3-like exonuclease 2)
